Organism: Mus musculus (translated from human by orthology)
Evidence: text mining, prediction, high-throughput screens or automatic expansion of pathway diagrams; not curated as such by hand

Text-mined or predicted regulation:
Transcription factors without a cited paper, each regulates transcription of [this gene product]: Ctcf [PAZAR, DoRothEA confidence D]; E2f4 [ARACNe-GTEx, PAZAR, DoRothEA confidence D]
Phosphorylation at Ser277 by Plk1 [REACH; PMID 23453991]

Target: Gorasp1
Identifier: Q91X51
Protein name: Golgi reassembly-stacking protein 1